One subsystem of EMBL GEMs Caldibacillus debilis DSM 16016, a genome-scale metabolic model of Caldibacillus debilis DSM 16016: 3 reactions and 5 genes.
The model file names no subsystems; reactions are grouped by the subsystem or pathway that their identifiers have in BiGG, VMH, KEGG or MetaCyc, so a group may be only a fragment of its pathway.

1. FMN reductase  NADPH dependent
   FMN + H+ + NADPH => NADP+ + Flavin mononucleotide reduced  (cytosol)
   Genes: WP_020155227.1

2. Menaquinol oxidase  71 protons
   2 H+ [cytosol] + 0.5 O2 [cytosol] + Menaquinol 7 [cytosol] => H2O [cytosol] + 2 H+ [extracellular space] + Menaquinone 7 [cytosol]
   Genes: WP_020156054.1 and WP_020156055.1

3. NADH dehydrogenase  Menaquinone 7  no proton
   H+ + NADH + Menaquinone 7 => NAD+ + Menaquinol 7  (cytosol)
   Genes: WP_020155207.1 or WP_020155218.1

Subsystem: Membrane bioenergetics